9305 (GEMsforTrophicLevels): Carnitine shuttle (mitochondrial)
Organism: Sarcophilus harrisii
112 reactions and 7 genes.

1. HMR_0161, EC 2.3.1.7
   CoA + O-butanoylcarnitine <=> butyryl-CoA + L-carnitine  (mitochondria)
   Genes: CPT2 or CRAT
   Evidence: PMID 12133002, 4475632, 5810070

2. HMR_0160
   L-carnitine [cytosol] + O-butanoylcarnitine [mitochondria] <=> L-carnitine [mitochondria] + O-butanoylcarnitine [cytosol]
   Genes: SLC25A20
   Evidence: PMID 14598172, 18406340, 6361812, 8132483, 1735445, 1988962, 2351134, 2355017, 7892212

3. HMR_0162
   L-carnitine [mitochondria] + L-octanoylcarnitine [cytosol] <=> L-carnitine [cytosol] + L-octanoylcarnitine [mitochondria]
   Genes: SLC25A20
   Evidence: PMID 14598172, 18406340, 6361812, 8132483, 1735445, 1988962, 2351134, 2355017, 7892212

4. HMR_2596
   L-carnitine [cytosol] + O-propanoylcarnitine [mitochondria] <=> L-carnitine [mitochondria] + O-propanoylcarnitine [cytosol]
   Genes: SLC25A29 or SLC25A20
   Evidence: PMID 14598172, 18406340, 6361812, 8132483, 1735445, 1988962, 2351134, 2355017, 7892212

5. HMR_0163, EC 2.3.1.137
   CoA + L-octanoylcarnitine <=> L-carnitine + octanoyl-CoA  (mitochondria)
   Genes: CROT
   Evidence: PMID 1735445, 1988962, 2355017, 6361812, 7892212

6. HMR_2592
   L-carnitine [mitochondria] + O-acetylcarnitine [cytosol] => L-carnitine [cytosol] + O-acetylcarnitine [mitochondria]
   Genes: SLC25A29 or SLC25A20
   Evidence: PMID 14598172, 18406340, 6361812, 8132483, 1735445, 1988962, 2351134, 2355017, 7892212

7. HMR 2603 (HMR_2603)
   dodecanoylcarnitine [mitochondria] + L-carnitine [cytosol] <=> dodecanoylcarnitine [cytosol] + L-carnitine [mitochondria]
   Genes: LOC100922431 or LOC100927176 or SLC25A29 or SLC25A20

8. HMR_2593, EC 2.3.1.7
   CoA + O-acetylcarnitine <=> acetyl-CoA + L-carnitine  (mitochondria)
   Genes: CPT2 or CRAT
   Evidence: PMID 14598172, 2351134, 6361812, 8132483

9. HMR_2598, EC 2.3.1.7
   CoA + O-propanoylcarnitine <=> L-carnitine + propanoyl-CoA  (mitochondria)
   Genes: CPT2 or CRAT
   Evidence: PMID 12133002, 4475632, 5810070

10. HMR_2600
   L-carnitine [mitochondria] + malonyl-carnitin [cytosol] => L-carnitine [cytosol] + malonyl-carnitin [mitochondria]
   Genes: LOC100922431 or LOC100927176 or SLC25A29 or SLC25A20
   Evidence: PMID 14598172, 18406340, 6361812, 8132483, 1735445, 1988962, 2351134, 2355017, 7892212

11. HMR_2606
   L-carnitine [cytosol] + tridecanoylcarnitine [mitochondria] <=> L-carnitine [mitochondria] + tridecanoylcarnitine [cytosol]
   Genes: LOC100922431 or LOC100927176 or SLC25A29 or SLC25A20

12. HMR_2601, EC 2.3.1.7
   CoA + malonyl-carnitin <=> L-carnitine + malonyl-CoA  (mitochondria)
   Genes: CPT2 or CRAT
   Evidence: PMID 1735445, 1988962, 2355017, 6361812, 7892212

13. Carnitine O-Acetyltransferase (HMR_2604), EC 2.3.1.7
   CoA + dodecanoylcarnitine <=> lauroyl-CoA + L-carnitine  (mitochondria)
   Genes: CPT2 or CRAT

14. HMR_2607, EC 2.3.1.7
   CoA + tridecanoylcarnitine <=> L-carnitine + tridecanoyl-CoA  (mitochondria)
   Genes: CPT2 or CRAT

15. HMR 2609 (HMR_2609)
   L-carnitine [cytosol] + tetradecanoylcarnitine [mitochondria] <=> L-carnitine [mitochondria] + tetradecanoylcarnitine [cytosol]
   Genes: LOC100922431 or LOC100927176 or SLC25A29 or SLC25A20

16. Carnitine O-Acetyltransferase (HMR_2610), EC 2.3.1.7
   CoA + tetradecanoylcarnitine <=> L-carnitine + myristoyl-CoA  (mitochondria)
   Genes: CPT2 or CRAT

17. HMR_2612
   L-carnitine [cytosol] + tetradecenoylcarnitine(5) [mitochondria] <=> L-carnitine [mitochondria] + tetradecenoylcarnitine(5) [cytosol]
   Genes: LOC100922431 or LOC100927176 or SLC25A29 or SLC25A20

18. Carnitine O-Acetyltransferase (HMR_2613), EC 2.3.1.7
   (9E)-tetradecenoyl-CoA + L-carnitine <=> CoA + tetradecenoylcarnitine(5)  (mitochondria)
   Genes: CPT2 or CRAT

19. HMR_2616
   L-carnitine [cytosol] + tetradecenoylcarnitine(7) [mitochondria] <=> L-carnitine [mitochondria] + tetradecenoylcarnitine(7) [cytosol]
   Genes: LOC100922431 or LOC100927176 or SLC25A29 or SLC25A20

20. HMR_2618, EC 2.3.1.7
   (7Z)-tetradecenoyl-CoA + L-carnitine <=> CoA + tetradecenoylcarnitine(7)  (mitochondria)
   Genes: CPT2 or CRAT

21. HMR 2621 (HMR_2621)
   L-carnitine [cytosol] + tetradecenoylcarnitine(9) [mitochondria] <=> L-carnitine [mitochondria] + tetradecenoylcarnitine(9) [cytosol]
   Genes: LOC100922431 or LOC100927176 or SLC25A29 or SLC25A20

22. Carnitine O-Acetyltransferase (HMR_2622), EC 2.3.1.7
   5-tetradecenoyl-CoA + L-carnitine <=> CoA + tetradecenoylcarnitine(9)  (mitochondria)
   Genes: CPT2 or CRAT

23. HMR 2624 (HMR_2624)
   L-carnitine [cytosol] + pentadecanoylcarnitine [mitochondria] <=> L-carnitine [mitochondria] + pentadecanoylcarnitine [cytosol]
   Genes: LOC100922431 or LOC100927176 or SLC25A29 or SLC25A20

24. HMR_2625, EC 2.3.1.7
   CoA + pentadecanoylcarnitine <=> L-carnitine + pentadecanoyl-CoA  (mitochondria)
   Genes: CPT2 or CRAT

25. HMR_2629
   L-carnitine [cytosol] + L-palmitoylcarnitine [mitochondria] <=> L-carnitine [mitochondria] + L-palmitoylcarnitine [cytosol]
   Genes: LOC100922431 or LOC100927176 or SLC25A29 or SLC25A20
   Evidence: PMID 14598172, 18406340, 6361812, 8132483, 1735445, 1988962, 2351134, 2355017, 7892212, 9399886

26. HMR_2630, EC 2.3.1.7
   CoA + L-palmitoylcarnitine <=> L-carnitine + palmitoyl-CoA  (mitochondria)
   Genes: CPT2 or CRAT
   Evidence: PMID 1735445, 1988962, 2355017, 6361812, 7892212, 7711730

27. HMR 2634 (HMR_2634)
   hexadecenoylcarnitine(9) [mitochondria] + L-carnitine [cytosol] <=> hexadecenoylcarnitine(9) [cytosol] + L-carnitine [mitochondria]
   Genes: LOC100922431 or LOC100927176 or SLC25A29 or SLC25A20

28. Carnitine O-Acetyltransferase (HMR_2635), EC 2.3.1.7
   7-hexadecenoyl-CoA + L-carnitine <=> CoA + hexadecenoylcarnitine(9)  (mitochondria)
   Genes: CPT2 or CRAT

29. HMR_2638
   L-carnitine [cytosol] + palmitoleoyl-carnitine [mitochondria] <=> L-carnitine [mitochondria] + palmitoleoyl-carnitine [cytosol]
   Genes: LOC100922431 or LOC100927176 or SLC25A29 or SLC25A20
   Evidence: PMID 14598172, 18406340, 6361812, 8132483, 1735445, 1988962, 2351134, 2355017, 7892212

30. HMR_2640, EC 2.3.1.7
   CoA + palmitoleoyl-carnitine <=> L-carnitine + palmitoleoyl-CoA  (mitochondria)
   Genes: CPT2 or CRAT
   Evidence: PMID 1735445, 1988962, 2355017, 6361812, 7892212

31. HMR 2644 (HMR_2644)
   heptadecanoylcarnitine [mitochondria] + L-carnitine [cytosol] <=> heptadecanoylcarnitine [cytosol] + L-carnitine [mitochondria]
   Genes: LOC100922431 or LOC100927176 or SLC25A29 or SLC25A20

32. HMR_2646, EC 2.3.1.7
   CoA + heptadecanoylcarnitine <=> heptadecanoyl-CoA + L-carnitine  (mitochondria)
   Genes: CPT2 or CRAT

33. HMR 2649 (HMR_2649)
   heptadecenoylcarnitine(7) [mitochondria] + L-carnitine [cytosol] <=> heptadecenoylcarnitine(7) [cytosol] + L-carnitine [mitochondria]
   Genes: LOC100922431 or LOC100927176 or SLC25A29 or SLC25A20

34. Carnitine O-Acetyltransferase (HMR_2650), EC 2.3.1.7
   (10Z)-heptadecenoyl-CoA + L-carnitine <=> CoA + heptadecenoylcarnitine(7)  (mitochondria)
   Genes: CPT2 or CRAT

35. HMR 2652 (HMR_2652)
   heptadecenoylcarnitine(8) [mitochondria] + L-carnitine [cytosol] <=> heptadecenoylcarnitine(8) [cytosol] + L-carnitine [mitochondria]
   Genes: LOC100922431 or LOC100927176 or SLC25A29 or SLC25A20

36. Carnitine O-Acetyltransferase (HMR_2653), EC 2.3.1.7
   9-heptadecenoyl-CoA + L-carnitine <=> CoA + heptadecenoylcarnitine(8)  (mitochondria)
   Genes: CPT2 or CRAT

37. HMR_2655
   L-carnitine [cytosol] + stearoylcarnitine [mitochondria] <=> L-carnitine [mitochondria] + stearoylcarnitine [cytosol]
   Genes: LOC100922431 or LOC100927176 or SLC25A29 or SLC25A20

38. HMR_2656, EC 2.3.1.7
   CoA + stearoylcarnitine <=> L-carnitine + stearoyl-CoA  (mitochondria)
   Genes: CPT2 or CRAT

39. HMR_2658
   L-carnitine [cytosol] + octadecenoylcarnitine(5) [mitochondria] <=> L-carnitine [mitochondria] + octadecenoylcarnitine(5) [cytosol]
   Genes: LOC100922431 or LOC100927176 or SLC25A29 or SLC25A20

40. Carnitine O-Acetyltransferase (HMR_2659), EC 2.3.1.7
   (13Z)-octadecenoyl-CoA + L-carnitine <=> CoA + octadecenoylcarnitine(5)  (mitochondria)
   Genes: CPT2 or CRAT

41. HMR 2661 (HMR_2661)
   L-carnitine [cytosol] + octadecenoylcarnitine(7) [mitochondria] <=> L-carnitine [mitochondria] + octadecenoylcarnitine(7) [cytosol]
   Genes: LOC100922431 or LOC100927176 or SLC25A29 or SLC25A20

42. HMR_2662, EC 2.3.1.7
   CoA + octadecenoylcarnitine(7) <=> cis-vaccenoyl-CoA + L-carnitine  (mitochondria)
   Genes: CPT2 or CRAT

43. HMR_2664
   L-carnitine [cytosol] + L-oleoylcarnitine [mitochondria] <=> L-carnitine [mitochondria] + L-oleoylcarnitine [cytosol]
   Genes: LOC100922431 or LOC100927176 or SLC25A29 or SLC25A20
   Evidence: PMID 14598172, 18406340, 6361812, 8132483, 1735445, 1988962, 2351134, 2355017, 7892212

44. HMR_2665, EC 2.3.1.7
   CoA + L-oleoylcarnitine <=> L-carnitine + oleoyl-CoA  (mitochondria)
   Genes: CPT2 or CRAT
   Evidence: PMID 1735445, 1988962, 2355017, 6361812, 7892212

45. HMR 2667 (HMR_2667)
   (9E)-octadecenoylcarnitine [cytosol] + L-carnitine [mitochondria] <=> (9E)-octadecenoylcarnitine [mitochondria] + L-carnitine [cytosol]
   Genes: LOC100922431 or LOC100927176 or SLC25A29 or SLC25A20

46. Carnitine O-Acetyltransferase (HMR_2668), EC 2.3.1.7
   (9E)-octadecenoyl-CoA + L-carnitine <=> (9E)-octadecenoylcarnitine + CoA  (mitochondria)
   Genes: CPT2 or CRAT

47. HMR 2670 (HMR_2670)
   L-carnitine [cytosol] + octadecenoylcarnitine(11) [mitochondria] <=> L-carnitine [mitochondria] + octadecenoylcarnitine(11) [cytosol]
   Genes: LOC100922431 or LOC100927176 or SLC25A29 or SLC25A20

48. Carnitine O-Acetyltransferase (HMR_2671), EC 2.3.1.7
   (7Z)-octadecenoyl-CoA + L-carnitine <=> CoA + octadecenoylcarnitine(11)  (mitochondria)
   Genes: CPT2 or CRAT

49. HMR 2673 (HMR_2673)
   (6Z,9Z)-octadecadienoylcarnitine [cytosol] + L-carnitine [mitochondria] <=> (6Z,9Z)-octadecadienoylcarnitine [mitochondria] + L-carnitine [cytosol]
   Genes: LOC100922431 or LOC100927176 or SLC25A29 or SLC25A20

50. HMR_2674, EC 2.3.1.7
   (6Z,9Z)-octadecadienoyl-CoA + L-carnitine <=> (6Z,9Z)-octadecadienoylcarnitine + CoA  (mitochondria)
   Genes: CPT2 or CRAT

51. HMR 2676 (HMR_2676)
   L-carnitine [cytosol] + nonadecanoylcarnitine [mitochondria] <=> L-carnitine [mitochondria] + nonadecanoylcarnitine [cytosol]
   Genes: LOC100922431 or LOC100927176 or SLC25A29 or SLC25A20

52. Carnitine O-Acetyltransferase (HMR_2677), EC 2.3.1.7
   CoA + nonadecanoylcarnitine <=> L-carnitine + nonadecanoyl-CoA  (mitochondria)
   Genes: CPT2 or CRAT

53. HMR 2679 (HMR_2679)
   eicosanoylcarnitine [mitochondria] + L-carnitine [cytosol] <=> eicosanoylcarnitine [cytosol] + L-carnitine [mitochondria]
   Genes: LOC100922431 or LOC100927176 or SLC25A29 or SLC25A20

54. HMR_2680, EC 2.3.1.7
   CoA + eicosanoylcarnitine <=> eicosanoyl-CoA + L-carnitine  (mitochondria)
   Genes: CPT2 or CRAT

55. HMR 2682 (HMR_2682)
   eicosenoylcarnitine(7) [mitochondria] + L-carnitine [cytosol] <=> eicosenoylcarnitine(7) [cytosol] + L-carnitine [mitochondria]
   Genes: LOC100922431 or LOC100927176 or SLC25A29 or SLC25A20

56. Carnitine O-Acetyltransferase (HMR_2683), EC 2.3.1.7
   (13Z)-eicosenoyl-CoA + L-carnitine <=> CoA + eicosenoylcarnitine(7)  (mitochondria)
   Genes: CPT2 or CRAT

57. HMR 2685 (HMR_2685)
   eicosenoylcarnitine(9) [mitochondria] + L-carnitine [cytosol] <=> eicosenoylcarnitine(9) [cytosol] + L-carnitine [mitochondria]
   Genes: LOC100922431 or LOC100927176 or SLC25A29 or SLC25A20

58. Carnitine O-Acetyltransferase (HMR_2686), EC 2.3.1.7
   (11Z)-eicosenoyl-CoA + L-carnitine <=> CoA + eicosenoylcarnitine(9)  (mitochondria)
   Genes: CPT2 or CRAT

59. HMR 2688 (HMR_2688)
   eicosenoylcarnitine(11) [mitochondria] + L-carnitine [cytosol] <=> eicosenoylcarnitine(11) [cytosol] + L-carnitine [mitochondria]
   Genes: LOC100922431 or LOC100927176 or SLC25A29 or SLC25A20

60. Carnitine O-Acetyltransferase (HMR_2689), EC 2.3.1.7
   9-eicosenoyl-CoA + L-carnitine <=> CoA + eicosenoylcarnitine(11)  (mitochondria)
   Genes: CPT2 or CRAT

61. HMR 2691 (HMR_2691)
   (8Z,11Z)-eicosadienoylcarnitine [cytosol] + L-carnitine [mitochondria] <=> (8Z,11Z)-eicosadienoylcarnitine [mitochondria] + L-carnitine [cytosol]
   Genes: LOC100922431 or LOC100927176 or SLC25A29 or SLC25A20

62. Carnitine O-Acetyltransferase (HMR_2692), EC 2.3.1.7
   (8Z,11Z)-eicosadienoyl-CoA + L-carnitine <=> (8Z,11Z)-eicosadienoylcarnitine + CoA  (mitochondria)
   Genes: CPT2 or CRAT

63. HMR 2695 (HMR_2695)
   (5Z,8Z,11Z)-eicosatrienoylcarnitine [cytosol] + L-carnitine [mitochondria] <=> (5Z,8Z,11Z)-eicosatrienoylcarnitine [mitochondria] + L-carnitine [cytosol]
   Genes: LOC100922431 or LOC100927176 or SLC25A29 or SLC25A20

64. Carnitine O-Acetyltransferase (HMR_2697), EC 2.3.1.7
   (5Z,8Z,11Z)-eicosatrienoyl-CoA + L-carnitine <=> (5Z,8Z,11Z)-eicosatrienoylcarnitine + CoA  (mitochondria)
   Genes: CPT2 or CRAT

65. HMR 2700 (HMR_2700)
   heneicosanoylcarnitine [mitochondria] + L-carnitine [cytosol] <=> heneicosanoylcarnitine [cytosol] + L-carnitine [mitochondria]
   Genes: LOC100922431 or LOC100927176 or SLC25A29 or SLC25A20

66. Carnitine O-Acetyltransferase (HMR_2701), EC 2.3.1.7
   CoA + heneicosanoylcarnitine <=> heneicosanoyl-CoA + L-carnitine  (mitochondria)
   Genes: CPT2 or CRAT

67. HMR 2703 (HMR_2703)
   docosanoylcarnitine [mitochondria] + L-carnitine [cytosol] <=> docosanoylcarnitine [cytosol] + L-carnitine [mitochondria]
   Genes: LOC100922431 or LOC100927176 or SLC25A29 or SLC25A20

68. Carnitine O-Acetyltransferase (HMR_2704), EC 2.3.1.7
   CoA + docosanoylcarnitine <=> docosanoyl-CoA + L-carnitine  (mitochondria)
   Genes: CPT2 or CRAT

69. HMR 2706 (HMR_2706)
   docosenoylcarnitine [mitochondria] + L-carnitine [cytosol] <=> docosenoylcarnitine [cytosol] + L-carnitine [mitochondria]
   Genes: LOC100922431 or LOC100927176 or SLC25A29 or SLC25A20

70. Carnitine O-Acetyltransferase (HMR_2707), EC 2.3.1.7
   (13Z)-docosenoyl-CoA + L-carnitine <=> CoA + docosenoylcarnitine  (mitochondria)
   Genes: CPT2 or CRAT

71. HMR 2709 (HMR_2709)
   docosenoylcarnitine(11) [mitochondria] + L-carnitine [cytosol] <=> docosenoylcarnitine(11) [cytosol] + L-carnitine [mitochondria]
   Genes: LOC100922431 or LOC100927176 or SLC25A29 or SLC25A20

72. Carnitine O-Acetyltransferase (HMR_2710), EC 2.3.1.7
   (11Z)-docosenoyl-CoA + L-carnitine <=> CoA + docosenoylcarnitine(11)  (mitochondria)
   Genes: CPT2 or CRAT

73. HMR 2712 (HMR_2712)
   L-carnitine [cytosol] + octadecatrienoylcarnitine [mitochondria] <=> L-carnitine [mitochondria] + octadecatrienoylcarnitine [cytosol]
   Genes: LOC100922431 or LOC100927176 or SLC25A29 or SLC25A20

74. Carnitine O-Acetyltransferase (HMR_2713), EC 2.3.1.7
   CoA + octadecatrienoylcarnitine <=> L-carnitine + linolenoyl-CoA  (mitochondria)
   Genes: CPT2 or CRAT

75. HMR 2715 (HMR_2715)
   (6Z,9Z,12Z,15Z)-octadecatetraenoylcarnitine [cytosol] + L-carnitine [mitochondria] <=> (6Z,9Z,12Z,15Z)-octadecatetraenoylcarnitine [mitochondria] + L-carnitine [cytosol]
   Genes: LOC100922431 or LOC100927176 or SLC25A29 or SLC25A20

76. HMR_2716, EC 2.3.1.7
   (6Z,9Z,12Z,15Z)-octadecatetraenoyl-CoA + L-carnitine <=> (6Z,9Z,12Z,15Z)-octadecatetraenoylcarnitine + CoA  (mitochondria)
   Genes: CPT2 or CRAT

77. HMR 2718 (HMR_2718)
   (8Z,11Z,14Z,17Z)-eicosatetraenoylcarnitine [cytosol] + L-carnitine [mitochondria] <=> (8Z,11Z,14Z,17Z)-eicosatetraenoylcarnitine [mitochondria] + L-carnitine [cytosol]
   Genes: LOC100922431 or LOC100927176 or SLC25A29 or SLC25A20

78. HMR_2719, EC 2.3.1.7
   (8Z,11Z,14Z,17Z)-eicosatetraenoyl-CoA + L-carnitine <=> (8Z,11Z,14Z,17Z)-eicosatetraenoylcarnitine + CoA  (mitochondria)
   Genes: CPT2 or CRAT

79. HMR 2722 (HMR_2722)
   (5Z,8Z,11Z,14Z,17Z)-eicosapentaenoylcarnitine [cytosol] + L-carnitine [mitochondria] <=> (5Z,8Z,11Z,14Z,17Z)-eicosapentaenoylcarnitine [mitochondria] + L-carnitine [cytosol]
   Genes: LOC100922431 or LOC100927176 or SLC25A29 or SLC25A20

80. HMR_2724, EC 2.3.1.7
   (5Z,8Z,11Z,14Z,17Z)-eicosapentaenoyl-CoA + L-carnitine <=> (5Z,8Z,11Z,14Z,17Z)-eicosapentaenoylcarnitine + CoA  (mitochondria)
   Genes: CPT2 or CRAT

81. HMR 2727 (HMR_2727)
   (7Z,10Z,13Z,16Z,19Z)-docosapentaenoylcarnitine [cytosol] + L-carnitine [mitochondria] <=> (7Z,10Z,13Z,16Z,19Z)-docosapentaenoylcarnitine [mitochondria] + L-carnitine [cytosol]
   Genes: LOC100922431 or LOC100927176 or SLC25A29 or SLC25A20

82. HMR_2729, EC 2.3.1.7
   (7Z,10Z,13Z,16Z,19Z)-docosapentaenoyl-CoA + L-carnitine <=> (7Z,10Z,13Z,16Z,19Z)-docosapentaenoylcarnitine + CoA  (mitochondria)
   Genes: CPT2 or CRAT

83. HMR 2731 (HMR_2731)
   docosahexaenoylcarnitine [mitochondria] + L-carnitine [cytosol] <=> docosahexaenoylcarnitine [cytosol] + L-carnitine [mitochondria]
   Genes: LOC100922431 or LOC100927176 or SLC25A29 or SLC25A20

84. HMR_2732, EC 2.3.1.7
   (4Z,7Z,10Z,13Z,16Z,19Z)-docosahexaenoyl-CoA + L-carnitine <=> CoA + docosahexaenoylcarnitine  (mitochondria)
   Genes: CPT2 or CRAT

85. HMR 2734 (HMR_2734)
   (11Z,14Z,17Z)-eicosatrienoylcarnitine [cytosol] + L-carnitine [mitochondria] <=> (11Z,14Z,17Z)-eicosatrienoylcarnitine [mitochondria] + L-carnitine [cytosol]
   Genes: LOC100922431 or LOC100927176 or SLC25A29 or SLC25A20

86. Carnitine O-Acetyltransferase (HMR_2735), EC 2.3.1.7
   (11Z,14Z,17Z)-eicosatrienoyl-CoA + L-carnitine <=> (11Z,14Z,17Z)-eicosatrienoylcarnitine + CoA  (mitochondria)
   Genes: CPT2 or CRAT

87. HMR 2737 (HMR_2737)
   13,16,19-docosatrienoylcarnitine [cytosol] + L-carnitine [mitochondria] <=> 13,16,19-docosatrienoylcarnitine [mitochondria] + L-carnitine [cytosol]
   Genes: LOC100922431 or LOC100927176 or SLC25A29 or SLC25A20

88. Carnitine O-Acetyltransferase (HMR_2738), EC 2.3.1.7
   13,16,19-docosatrienoyl-CoA + L-carnitine <=> 13,16,19-docosatrienoylcarnitine + CoA  (mitochondria)
   Genes: CPT2 or CRAT

89. HMR 2740 (HMR_2740)
   10,13,16,19-docosatetraenoylcarnitine [cytosol] + L-carnitine [mitochondria] <=> 10,13,16,19-docosatetraenoylcarnitine [mitochondria] + L-carnitine [cytosol]
   Genes: LOC100922431 or LOC100927176 or SLC25A29 or SLC25A20

90. Carnitine O-Acetyltransferase (HMR_2741), EC 2.3.1.7
   10,13,16,19-docosatetraenoyl-CoA + L-carnitine <=> 10,13,16,19-docosatetraenoylcarnitine + CoA  (mitochondria)
   Genes: CPT2 or CRAT

91. HMR_2744
   L-carnitine [cytosol] + linoleic-carnitine [mitochondria] <=> L-carnitine [mitochondria] + linoleic-carnitine [cytosol]
   Genes: LOC100922431 or LOC100927176 or SLC25A29 or SLC25A20

92. HMR_2748
   gamma-linolenoylcarnitine [mitochondria] + L-carnitine [cytosol] <=> gamma-linolenoylcarnitine [cytosol] + L-carnitine [mitochondria]
   Genes: LOC100922431 or LOC100927176 or SLC25A29 or SLC25A20

93. HMR_2750, EC 2.3.1.7
   CoA + gamma-linolenoylcarnitine <=> gamma-linolenoyl-CoA + L-carnitine  (mitochondria)
   Genes: CPT2 or CRAT

94. HMR 2753 (HMR_2753)
   eicosatrienoylcarnitine [mitochondria] + L-carnitine [cytosol] <=> eicosatrienoylcarnitine [cytosol] + L-carnitine [mitochondria]
   Genes: LOC100922431 or LOC100927176 or SLC25A29 or SLC25A20

95. HMR_2754, EC 2.3.1.7
   CoA + eicosatrienoylcarnitine <=> dihomo-gamma-linolenoyl-CoA + L-carnitine  (mitochondria)
   Genes: CPT2 or CRAT

96. HMR 2757 (HMR_2757)
   arachidonyl-carnitine [mitochondria] + L-carnitine [cytosol] <=> arachidonyl-carnitine [cytosol] + L-carnitine [mitochondria]
   Genes: LOC100922431 or LOC100927176 or SLC25A29 or SLC25A20

97. HMR_2758, EC 2.3.1.7
   arachidonyl-carnitine + CoA <=> arachidonyl-CoA + L-carnitine  (mitochondria)
   Genes: CPT2 or CRAT

98. HMR 2760 (HMR_2760)
   L-carnitine [cytosol] + ocosatetraenoylcarnitine [mitochondria] <=> L-carnitine [mitochondria] + ocosatetraenoylcarnitine [cytosol]
   Genes: LOC100922431 or LOC100927176 or SLC25A29 or SLC25A20

99. HMR_2761, EC 2.3.1.7
   (7Z,10Z,13Z,16Z)-docosatetraenoyl-CoA + L-carnitine <=> CoA + ocosatetraenoylcarnitine  (mitochondria)
   Genes: CPT2 or CRAT

100. HMR 2764 (HMR_2764)
   (4Z,7Z,10Z,13Z,16Z)-docosapentaenoylcarnitine [cytosol] + L-carnitine [mitochondria] <=> (4Z,7Z,10Z,13Z,16Z)-docosapentaenoylcarnitine [mitochondria] + L-carnitine [cytosol]
   Genes: LOC100922431 or LOC100927176 or SLC25A29 or SLC25A20

101. HMR_2766, EC 2.3.1.7
   (4Z,7Z,10Z,13Z,16Z)-docosapentaenoyl-CoA + L-carnitine <=> (4Z,7Z,10Z,13Z,16Z)-docosapentaenoylcarnitine + CoA  (mitochondria)
   Genes: CPT2 or CRAT

102. HMR 2769 (HMR_2769)
   eicosadienoylcarnitine [mitochondria] + L-carnitine [cytosol] <=> eicosadienoylcarnitine [cytosol] + L-carnitine [mitochondria]
   Genes: LOC100922431 or LOC100927176 or SLC25A29 or SLC25A20

103. Carnitine O-Acetyltransferase (HMR_2770), EC 2.3.1.7
   (11Z,14Z)-eicosadienoyl-CoA + L-carnitine <=> CoA + eicosadienoylcarnitine  (mitochondria)
   Genes: CPT2 or CRAT

104. HMR 2772 (HMR_2772)
   (13Z,16Z)-docosadienoylcarnitine [cytosol] + L-carnitine [mitochondria] <=> (13Z,16Z)-docosadienoylcarnitine [mitochondria] + L-carnitine [cytosol]
   Genes: LOC100922431 or LOC100927176 or SLC25A29 or SLC25A20

105. Carnitine O-Acetyltransferase (HMR_2773), EC 2.3.1.7
   (13Z,16Z)-docosadienoyl-CoA + L-carnitine <=> (13Z,16Z)-docosadienoylcarnitine + CoA + H+  (mitochondria)
   Genes: CPT2 or CRAT

106. HMR 2775 (HMR_2775)
   10,13,16-docosatrienoylcarnitine [cytosol] + L-carnitine [mitochondria] <=> 10,13,16-docosatrienoylcarnitine [mitochondria] + L-carnitine [cytosol]
   Genes: LOC100922431 or LOC100927176 or SLC25A29 or SLC25A20

107. Carnitine O-Acetyltransferase (HMR_2776), EC 2.3.1.7
   10,13,16-docosatrienoyl-CoA + L-carnitine <=> 10,13,16-docosatrienoylcarnitine + CoA  (mitochondria)
   Genes: CPT2 or CRAT

108. HMR 3520 (HMR_3520)
   4,8-dimethylnonanoylcarnitine [cytosol] + L-carnitine [mitochondria] <=> 4,8-dimethylnonanoylcarnitine [mitochondria] + L-carnitine [cytosol]

109. HMR_3519
   4(R),8-dimethyl-nonanoyl-CoA + L-carnitine <=> 4,8-dimethylnonanoylcarnitine + CoA  (mitochondria)

110. HMR 8418 (HMR_8418)
   2,6-dimethylheptanoyl-carnitine [cytosol] + L-carnitine [mitochondria] <=> 2,6-dimethylheptanoyl-carnitine [mitochondria] + L-carnitine [cytosol]

111. HMR_8417
   2(S),6-dimethyl-heptanoyl-CoA + L-carnitine <=> 2,6-dimethylheptanoyl-carnitine + CoA  (mitochondria)

112. HMR_2745, EC 2.3.1.7
   CoA + linoleic-carnitine => L-carnitine + linoleoyl-CoA  (mitochondria)
   Genes: CPT2 or CRAT

Genes: SLC25A20, CPT2, CRAT, CROT, SLC25A29, LOC100922431, LOC100927176